MapMan bin: Clade-specific metabolism > Brassicaceae > glucosinolate biosynthesis > benzenic and indolic core structure > glutathione S-transferase
Species: Fragaria vesca
Database: MapMan bin assignment (PLAZA 5.0)
Identifier: 30.1.1.6.4
Parent bin: Clade-specific metabolism > Brassicaceae > glucosinolate biosynthesis > benzenic and indolic core structure

Genes assigned to this bin (1):
- FvH4_6g38760
